Organism: Zunongwangia profunda SM-A87, genome GCF_000023465.1 (Bacteroidota); 8 of 12 orthologous groups of one pathway present.

- AtpA, FoF1-type ATP synthase, alpha subunit (COG0056; EC 7.1.2.2): ZPR_RS00320 (WP_013069581.1, 526 aa)
  ATP + H2O + 4 H(+)(in) = ADP + phosphate + 5 H(+)(out)
- AtpD, FoF1-type ATP synthase, beta subunit (COG0055; EC 7.1.2.2): ZPR_RS21385 (WP_013073876.1, 502 aa)
  ATP + H2O + 4 H(+)(in) = ADP + phosphate + 5 H(+)(out)
- AtpG, FoF1-type ATP synthase, gamma subunit (COG0224; EC 7.1.2.2): ZPR_RS00325 (WP_013069582.1, 286 aa)
  ATP + H2O + 4 H(+)(in) = ADP + phosphate + 5 H(+)(out)
- AtpH, FoF1-type ATP synthase, delta subunit (COG0712; EC 7.1.2.2): ZPR_RS00315 (WP_013069580.1, 146 aa)
  ATP + H2O + 4 H(+)(in) = ADP + phosphate + 5 H(+)(out)
- AtpC, FoF1-type ATP synthase, epsilon subunit (COG0355; EC 7.1.2.2): ZPR_RS21380 (WP_013073875.1, 94 aa)
  ATP + H2O + 4 H(+)(in) = ADP + phosphate + 5 H(+)(out)
- AtpB, FoF1-type ATP synthase, membrane subunit a (COG0356; EC 7.1.2.2): ZPR_RS00300 (WP_041578430.1, 360 aa)
  ATP + H2O + 4 H(+)(in) = ADP + phosphate + 5 H(+)(out)
- AtpF, FoF1-type ATP synthase, membrane subunit b or b' (COG0711; EC 7.1.2.2): ZPR_RS00310 (WP_013069579.1, 164 aa)
  ATP + H2O + 4 H(+)(in) = ADP + phosphate + 5 H(+)(out)
- AtpE, FoF1-type ATP synthase, membrane subunit c/Archaeal/vacuolar-type H+-ATPase, subunit K (COG0636; EC 7.1.2.2): ZPR_RS00305 (WP_013069578.1, 76 aa)
  ATP + H2O + 4 H(+)(in) = ADP + phosphate + 5 H(+)(out)
Not found in this genome: AtpI (COG3312), AtpZ (COG5336), Atp1 (COG5756), AtpR (COG5757)

Pathway or system: FoF1-type ATP synthase.
